Two-component system - Isoptericola dokdonensis
KEGG pathway ido02020
Organism: Isoptericola dokdonensis (Prokaryotes > Bacteria > Actinomycetota > Isoptericola)
Derived from the reference map by orthology, which does not show that the pathway is active here.
Class: Environmental Information Processing > Signal transduction

[Interactions and regulation (reference wiring, genes placed by orthology)]
* Orthophosphate is linked to senX3 (relation type not given).
* senX3 activates regX3_2 by phosphorylation.
* regX3_2 induces expression of pstS3 and senX3.
* Potassium cation activates kdpD.
* kdpD activates kdpE by phosphorylation.
* kdpE induces expression of kdpA, kdpB and kdpC.
* desK_3 activates degU_5 by phosphorylation.
* CO is linked to devS_2 (relation type not given).
* devS_2 activates devR_4 by phosphorylation.
* Nitric oxide is linked to devS_2 (relation type not given).
* mtrB activates mtrA by phosphorylation.
* mtrA induces expression of dnaA.
* glnD activates glnB.
* ypdA activates lytR_1 by phosphorylation.

[Genes]
* senX3 (I598_3037): Signal-transduction histidine kinase senX3 [K07768; EC 2.7.13.3]
* regX3_2 (I598_3038): Sensory transduction protein regX3 [K07776]
* pstS3 (I598_3039): Phosphate-binding protein PstS 3 precursor [K02040]
* kdpD (I598_1513): Sensor protein KdpD [K07646; EC 2.7.13.3]
* kdpE (I598_1512): KDP operon transcriptional regulatory protein KdpE [K07667]
* kdpA (I598_1516): Potassium-transporting ATPase A chain [K01546]
* kdpB (I598_1515): Potassium-transporting ATPase B chain [K01547; EC 7.2.2.6]
* kdpC (I598_1514): Potassium-transporting ATPase C chain [K01548]
* I598_2360: Tripartite tricarboxylate transporter TctA family protein [K07793]
* I598_2359: Tripartite tricarboxylate transporter TctB family protein [K07794]
* I598_2358: Tripartite tricarboxylate transporter family receptor [K07795]
* ctaA (I598_0900): Heme A synthase [K02259; EC 1.17.99.9]
* htrA_2 (I598_1338): Putative serine protease HtrA [K08372; EC 3.4.21.-]
* degP (I598_1725): Periplasmic serine endoprotease DegP precursor [K08372; EC 3.4.21.-]
* mtrB (I598_3372): Sensor histidine kinase MtrB [K07654; EC 2.7.13.3]
* mtrA (I598_3371): DNA-binding response regulator MtrA [K07670]
* dnaA (I598_2507): Chromosomal replication initiator protein DnaA [K02313]
* I598_3144: putative periplasmic iron-binding protein precursor [K11601]
* znuC (I598_3145): High-affinity zinc uptake system ATP-binding protein ZnuC [K11603; EC 7.2.2.5]
* mntB (I598_3146): Manganese transport system membrane protein MntB [K11602]
* I598_2391: D-alanyl-D-alanine carboxypeptidase [K07260; EC 3.4.17.14]
* vanYB_2 (I598_2723): D-alanyl-D-alanine carboxypeptidase [K07260; EC 3.4.17.14]
* I598_3404: D-alanyl-D-alanine carboxypeptidase [K07260; EC 3.4.17.14]
* citE (I598_1781): Citrate lyase subunit beta-like protein [K01644; EC 4.1.3.34]
* I598_1970: Citrate lyase subunit beta-like protein [K01644; EC 4.1.3.34]
* ypdA (I598_1244): Sensor histidine kinase YpdA [K07704; EC 2.7.13.3]
* lytR_1 (I598_1245): Sensory transduction protein LytR [K07705]
* narG (I598_3492): Nitrate reductase alpha subunit [K00370; EC 1.7.5.1, 1.7.99.-]
* narY (I598_3491): Respiratory nitrate reductase 2 beta chain [K00371; EC 1.7.5.1, 1.7.99.-]
* narX_2 (I598_3489): Nitrate reductase-like protein NarX [K00374; EC 1.7.5.1, 1.7.99.-]
* narX_3 (I598_3490): Nitrate reductase-like protein NarX [K00373]
* desK_3 (I598_2920): Sensor histidine kinase DesK [K07778; EC 2.7.13.3]
* degU_5 (I598_2921): Transcriptional regulatory protein DegU [K07693]
* devS_2 (I598_2828): Redox sensor histidine kinase response regulator DevS [K07682; EC 2.7.13.3]
* devR_4 (I598_2827): Transcriptional regulatory protein DevR (DosR) [K07695]
* I598_1278: hypothetical protein [K02651]
* I598_1292: Putative conjugal transfer protein [K02283; EC 7.4.2.8]
* I598_1976: Putative conjugal transfer protein [K02283; EC 7.4.2.8]
* I598_1291: Bacterial type II secretion system protein F domain protein [K12510]
* I598_1975: hypothetical protein [K12510]
* I598_1290: Bacterial type II secretion system protein F domain protein [K12511]
* I598_1974: Bacterial type II secretion system protein F domain protein [K12511]
* glnD (I598_1081): Bifunctional uridylyltransferase/uridylyl-removing enzyme [K00990; EC 2.7.7.59]
* glnB (I598_1082): Nitrogen regulatory protein P-II [K04751]
* glnA_1 (I598_0337): putative glutamine synthetase 2 [K01915; EC 6.3.1.2]
* glnA_2 (I598_0347): Glutamine synthetase [K01915; EC 6.3.1.2]
* pcaF (I598_0817): Beta-ketoadipyl-CoA thiolase [K00626; EC 2.3.1.9]
* yhfS (I598_1195): Putative acetyl-CoA C-acetyltransferase YhfS [K00626; EC 2.3.1.9]
* I598_1390: putative acetyl-CoA acetyltransferase [K00626; EC 2.3.1.9]
* fadI (I598_2044): 3-ketoacyl-CoA thiolase [K00626; EC 2.3.1.9]
* crp (I598_2959): cAMP receptor protein [K10914]
* glsA (I598_0487): Glutaminase [K01425; EC 3.5.1.2]
* gdhB_1 (I598_0037): Quinoprotein glucose dehydrogenase B precursor [K08738]
* appC (I598_0150): Cytochrome bd-II ubiquinol oxidase subunit 1 [K00425; EC 7.1.1.7]
* cydA (I598_2697): Cytochrome bd-I ubiquinol oxidase subunit 1 [K00425; EC 7.1.1.7]
* cydB_1 (I598_0149): Cytochrome bd-I ubiquinol oxidase subunit 2 [K00426; EC 7.1.1.7]
* cydB_2 (I598_2698): Cytochrome bd-I ubiquinol oxidase subunit 2 [K00426; EC 7.1.1.7]
* ptpA_2 (I598_2948): putative low molecular weight protein-tyrosine-phosphatase [K25307; EC 3.1.3.48]
* pemA_1 (I598_0678): Pectinesterase A precursor [K01051; EC 3.1.1.11]
* pelA_2 (I598_3112): Pectate trisaccharide-lyase precursor [K01051; EC 3.1.1.11]
* pelA_3 (I598_3113): Pectate trisaccharide-lyase precursor [K01051; EC 3.1.1.11]
* cenC (I598_0211): Endoglucanase C precursor [K01179; EC 3.2.1.4]
* engD (I598_1837): Endoglucanase D precursor [K01179; EC 3.2.1.4]
* cenA (I598_3138): Endoglucanase A precursor [K01179; EC 3.2.1.4]
* cbhA (I598_1169): Exoglucanase A precursor [K19668; EC 3.2.1.91]
